L-isoleucine biosynthesis in Actibacterium mucosum KCTC 23349

Class: Amino-acid biosynthesis. Proteins placed by automatic annotation (unreviewed entries).

Sub-pathway: 2-oxobutanoate from L-threonine
Step 1 of 1: threonine ammonia-lyase (EC 4.3.1.19). Genes: ilvA (ACMU_01855, A0A037ZNN2)
  L-threonine = 2-oxobutanoate + NH4(+) [RHEA:22108]

Sub-pathway: 2-oxobutanoate from pyruvate
Step 1 of 3: (R)-citramalate synthase (EC 2.3.3.21). Genes: ACMU_06860 (A0A037ZM77)
  pyruvate + acetyl-CoA + H2O = (3R)-citramalate + CoA + H(+) [RHEA:19045]

Sub-pathway: L-isoleucine from 2-oxobutanoate
Step 1 of 4: acetolactate synthase (EC 2.2.1.6). Genes: ACMU_17730 (A0A037ZEI2), ACMU_17725 (A0A037ZG90)
  2 pyruvate + H(+) = (2S)-2-acetolactate + CO2 [RHEA:25249]
Step 2 of 4: ketol-acid reductoisomerase (NADP(+)) (EC 1.1.1.86); ketol-acid reductoisomerase [NAD(P)(+)] (EC 1.1.1.383). Genes: ilvC (ACMU_03820, A0A037ZCJ3)
  (2R)-2,3-dihydroxy-3-methylbutanoate + NADP(+) = (2S)-2-acetolactate + NADPH + H(+) [RHEA:22068]
  (2R,3R)-2,3-dihydroxy-3-methylpentanoate + NADP(+) = (S)-2-ethyl-2-hydroxy-3-oxobutanoate + NADPH + H(+) [RHEA:13493]
Step 3 of 4: dihydroxy-acid dehydratase (EC 4.2.1.9). Genes: ilvD (ACMU_18435, A0A037ZFX9)
  (2R)-2,3-dihydroxy-3-methylbutanoate = 3-methyl-2-oxobutanoate + H2O [RHEA:24809]
  (2R,3R)-2,3-dihydroxy-3-methylpentanoate = (S)-3-methyl-2-oxopentanoate + H2O [RHEA:27694]
Step 4 of 4: branched-chain-amino-acid transaminase (EC 2.6.1.42). Genes: ilvE (ACMU_01225, A0A037ZNM0)
  L-leucine + 2-oxoglutarate = 4-methyl-2-oxopentanoate + L-glutamate [RHEA:18321]
  L-isoleucine + 2-oxoglutarate = (S)-3-methyl-2-oxopentanoate + L-glutamate [RHEA:24801]
  L-valine + 2-oxoglutarate = 3-methyl-2-oxobutanoate + L-glutamate [RHEA:24813]
